Protein homeostasis > ubiquitin-proteasome system > membrane-associated protein degradation > ER-associated protein degradation (ERAD) > HRD1 E3 ubiquitin ligase complex > associated plant-specific component EBS7
Erigeron canadensis, MapMan bin assignment (PLAZA 5.0)

Identifier: 19.2.4.2.1.5
Parent bin: Protein homeostasis > ubiquitin-proteasome system > membrane-associated protein degradation > ER-associated protein degradation (ERAD) > HRD1 E3 ubiquitin ligase complex

Genes assigned to this bin (2):
- ECA073G0001
- ECA240G3783
